Cell cycle organisation > organellar DNA replication > single-stranded DNA (ssDNA) maintenance
Beta vulgaris, MapMan bin assignment (PLAZA 5.0)

Identifier: 13.5.5
Parent bin: Cell cycle organisation > organellar DNA replication
Child terms with annotated genes: Cell cycle organisation > organellar DNA replication > single-stranded DNA (ssDNA) maintenance > ssDNA-binding protein (SSB) (2); Cell cycle organisation > organellar DNA replication > single-stranded DNA (ssDNA) maintenance > ssDNA-binding protein (OSB) (3)

Cell cycle organisation > organellar DNA replication > single-stranded DNA (ssDNA) maintenance > ssDNA-binding protein (SSB) (2):
EL10Ac4g09868, EL10Ac5g11239

Cell cycle organisation > organellar DNA replication > single-stranded DNA (ssDNA) maintenance > ssDNA-binding protein (OSB) (3):
EL10Ac8g18326 EL10Ac5g10472 EL10Ac1g01814
